Menaquinone biosynthesis in Massilia psychrophila

Class: Quinol/quinone metabolism. Proteins placed by automatic annotation (unreviewed entries).

Sub-pathway: menaquinol from 1,4-dihydroxy-2-naphthoate
Step 2 of 2: demethylmenaquinone methyltransferase (EC 2.1.1.163); 2-methoxy-6-polyprenyl-1,4-benzoquinol methylase (EC 2.1.1.201). Genes: ubiE (CR103_19995, A0A2G8SW85)
  a 2-demethylmenaquinol + S-adenosyl-L-methionine = a menaquinol + S-adenosyl-L-homocysteine + H(+) [RHEA:42640]
  a 2-methoxy-6-(all-trans-polyprenyl)benzene-1,4-diol + S-adenosyl-L-methionine = a 5-methoxy-2-methyl-3-(all-trans-polyprenyl)benzene-1,4-diol + S-adenosyl-L-homocysteine + H(+) [RHEA:28286]
